Organism: Scytalopus superciliaris. Proteins placed by automatic annotation (unreviewed entries).

Sub-pathway: phosphatidylcholine from phosphocholine
Step 1 of 2: choline-phosphate cytidylyltransferase (EC 2.7.7.15). Genes: Pcyt1a (SCYSUP_R10826, A0A7L1YCK2), Pcyt1b (SCYSUP_R10066, A0A7L1Z491)
  phosphocholine + CTP + H(+) = CDP-choline + diphosphate [RHEA:18997]

Not placed at a step:
Member. Genes: Pemt (SCYSUP_R03785, A0A7L1YV77)
  1,2-di-(9Z,12Z,15Z-octadecatrienoyl)-sn-glycero-3-phospho-N,N-dimethylethanolamine + S-adenosyl-L-methionine = 1,2-di-(9Z,12Z,15Z-octadecatrienoyl)-sn-glycero-3-phosphocholine + S-adenosyl-L-homocysteine + H(+) [RHEA:70759]
  1,2-di-(9Z,12Z-octadecadienoyl)-sn-glycero-3-phospho-N-methylethanolamine + S-adenosyl-L-methionine = 1,2-di-(9Z,12Z-octadecadienoyl)-sn-glycero-3-phospho-N,N-dimethylethanolamine + S-adenosyl-L-homocysteine + H(+) [RHEA:70743]
  1-hexadecanoyl-2-(4Z,7Z,10Z,13Z,16Z,19Z-docosahexaenoyl)-sn-glycero-3-phosphoethanolamine + S-adenosyl-L-methionine = 1-hexadecanoyl-2-(4Z,7Z,10Z,13Z,16Z,19Z-docosahexaenoyl)-sn-glycero-3-phospho-N-methylethanolamine + S-adenosyl-L-homocysteine + H(+) [RHEA:70763]
  1,2-di-(9Z,12Z-octadecadienoyl)-sn-glycero-3-phosphoethanolamine + S-adenosyl-L-methionine = 1,2-di-(9Z,12Z-octadecadienoyl)-sn-glycero-3-phospho-N-methylethanolamine + S-adenosyl-L-homocysteine + H(+) [RHEA:70739]
  1,2-di-(9Z-octadecenoyl)-sn-glycero-3-phospho-N-methylethanolamine + S-adenosyl-L-methionine = 1,2-di-(9Z-octadecenoyl)-sn-glycero-3-phospho-N,N-dimethylethanolamine + S-adenosyl-L-homocysteine + H(+) [RHEA:46112]
  1,2-di-(9Z-octadecenoyl)-sn-glycero-3-phosphoethanolamine + S-adenosyl-L-methionine = 1,2-di-(9Z-octadecenoyl)-sn-glycero-3-phospho-N-methylethanolamine + S-adenosyl-L-homocysteine + H(+) [RHEA:70619]
  1-hexadecanoyl-2-(4Z,7Z,10Z,13Z,16Z,19Z-docosahexaenoyl)-sn-glycero-3-phospho-N,N-dimethylethanolamine + S-adenosyl-L-methionine = 1-hexadecanoyl-2-(4Z,7Z,10Z,13Z,16Z,19Z-docosahexaenoyl)-sn-glycero-3-phosphocholine + S-adenosyl-L-homocysteine + H(+) [RHEA:70771]
  1,2-di-(9Z-octadecenoyl)-sn-glycero-3-phospho-N,N-dimethylethanolamine + S-adenosyl-L-methionine = 1,2-di-(9Z-octadecenoyl)-sn-glycero-3-phosphocholine + S-adenosyl-L-homocysteine + H(+) [RHEA:70623]
  1-hexadecanoyl-2-(4Z,7Z,10Z,13Z,16Z,19Z-docosahexaenoyl)-sn-glycero-3-phospho-N-methylethanolamine + S-adenosyl-L-methionine = 1-hexadecanoyl-2-(4Z,7Z,10Z,13Z,16Z,19Z-docosahexaenoyl)-sn-glycero-3-phospho-N,N-dimethylethanolamine + S-adenosyl-L-homocysteine + H(+) [RHEA:70767]
  1,2-di-(9Z,12Z,15Z-octadecatrienoyl)-sn-glycero-3-phospho-N-methylethanolamine + S-adenosyl-L-methionine = 1,2-di-(9Z,12Z,15Z-octadecatrienoyl)-sn-glycero-3-phospho-N,N-dimethylethanolamine + S-adenosyl-L-homocysteine + H(+) [RHEA:70755]
  1,2-di-(9Z,12Z,15Z-octadecatrienoyl)-sn-glycero-3-phosphoethanolamine + S-adenosyl-L-methionine = 1,2-di-(9Z,12Z,15Z-octadecatrienoyl)-sn-glycero-3-phospho-N-methylethanolamine + S-adenosyl-L-homocysteine + H(+) [RHEA:70751]
  1,2-di-(9Z,12Z-octadecadienoyl)-sn-glycero-3-phospho-N,N-dimethylethanolamine + S-adenosyl-L-methionine = 1,2-di-(9Z,12Z-octadecadienoyl)-sn-glycero-3-phosphocholine + S-adenosyl-L-homocysteine + H(+) [RHEA:70747]

Pathway: phosphatidylcholine biosynthesis (phospholipid metabolism) in Scytalopus superciliaris.
